Pyrimidine synthesis in Clostridium tyrobutyricum UC7086
Subsystem of AGORA2 Clostridium tyrobutyricum UC7086, a genome-scale metabolic model of Clostridium tyrobutyricum UC7086, version 2.01. It holds 11 reactions and 17 genes.

1. Carbamoyl-Phosphate Synthase (Glutamine-Hydrolysing) (CBPS), EC 6.3.5.5
   2 ATP + L-glutamine + Water + Bicarbonate -> 2 ADP + Carbamoyl phosphate + L-glutamate + 2 proton + hydrogenphosphate  (cytosol)
   Genes: 1212547.3.621_4.peg or 1212547.3.622_1.peg or 1212547.3.654_4.peg or 1212547.3.655_1.peg

2. aspartate carbamoyltransferase (ASPCT), EC 2.1.3.2
   L-aspartate + Carbamoyl phosphate -> N-Carbamoyl-L-aspartate + proton + hydrogenphosphate  (cytosol)
   Genes: 1212547.3.721_5.peg

3. Dihydroorotase (DHORTS), EC 3.5.2.3
   (S)-dihydroorotate + Water <-> N-Carbamoyl-L-aspartate + proton  (cytosol)
   Genes: 1212547.3.46_6.peg

4. CTP Synthase (Glutamine) (CTPS2), EC 6.3.4.2
   ATP + L-glutamine + Water + UTP -> ADP + CTP + L-glutamate + 2 proton + hydrogenphosphate  (cytosol)
   Genes: 1212547.3.1362_19.peg

5. Fumarate dependent DHORD (DHORDfum), EC 1.3.98.1
   (S)-dihydroorotate + Fumarate -> Orotate + Succinate  (cytosol)
   Genes: 1212547.3.2712_9.peg

6. Orotidine-5-phosphate pyrophosphate phosphoribosyltransferase (OROTPT), EC 2.4.2.10
   Orotate + 5-Phospho-alpha-D-ribose 1-diphosphate -> Orotidine 5-phosphate + Diphosphate  (cytosol)
   Genes: 1212547.3.726_13.peg

7. Orotidine-5-Phosphate Decarboxylase (OMPDC), EC 4.1.1.23
   proton + Orotidine 5-phosphate -> Carbon dioxide + UMP  (cytosol)
   Genes: 1212547.3.723_14.peg

8. Uridine Kinase (ATP:Uridine) (URIK1), EC 2.7.1.213, 2.7.1.48
   ATP + Uridine -> ADP + proton + UMP  (cytosol)
   Genes: B380_RS0114085

9. uridine kinase (GTP:Uridine) (URIK2), EC 2.7.1.48
   GTP + Uridine -> GDP + proton + UMP  (cytosol)
   Genes: B380_RS0114085

10. uridine kinase (ITP:Uridine) (URIK3), EC 2.7.1.48
   ITP(3-) + Uridine -> proton + IDP(3-) + UMP  (cytosol)
   Genes: B380_RS0114085

11. yUMP synthetase (YUMPS), EC 4.2.1.70
   alpha-D-Ribose 5-phosphate + uracil <-> Water + Pseudouridine 5-phosphate  (cytosol)
   Genes: (B380_RS0113550 and B380_RS0100990) or unknown genes and B380_RS0115050 and B380_RS0100815 and B380_RS0107935 and B380_RS0101950)